EMBL GEMs Calothrix rhizosoleniae SC01: 4 hydroxyphenylacetate catabolism
Organism: Calothrix rhizosoleniae SC01
5 reactions and 1 gene.
The model file names no subsystems; reactions are grouped by the subsystem or pathway that their identifiers have in BiGG, VMH, KEGG or MetaCyc, so a group may be only a fragment of its pathway.

1. 4 hydroxyphenylacetate 3 monooxygenase FADH2 (4HOXPACMOF), EC 1.14.14.9
   FADH2 + O2 + 4-Hydroxyphenylacetate -> FAD + H2O + 3-4-Dihydroxyphenylacetate  (cytosol)

2. 3 4 dihydroxyphenylacetate 2 3 dioxygenase (DHPDO), EC 1.13.11.15
   O2 + 3-4-Dihydroxyphenylacetate -> H+ + 2-Hydroxy-5-carboxymethylmuconate-Semialdehyde  (cytosol)

3. 5 carboxy 2 oxohept 3 enedioate decarboxylation (OPTCCL)
   H+ + 5-Carboxy-2-oxohept-3-enedioate -> CO2 + 2-Hydroxyhepta-2-4-dienedioate  (cytosol)
   Genes: WP_088241306.1

4. 2hh24dd hydratase (2HH24DDH)
   H2O + 2-Hydroxyhepta-2-4-dienedioate -> 4-Hydroxy-2-ketopimelate  (cytosol)

5. 4h2kpi Lyase (4H2KPILY), EC 4.1.2.52
   4-Hydroxy-2-ketopimelate -> Pyruvate + Succinic semialdehyde  (cytosol)